Gluconeogenesis in Euglena clara

Class: Carbohydrate biosynthesis. Proteins placed by automatic annotation (unreviewed entries).

Member: triose-phosphate isomerase (EC 5.3.1.1). Genes: A0A0S3IU60, A0A0S3IUV6
  D-glyceraldehyde 3-phosphate = dihydroxyacetone phosphate [RHEA:18585]
